A KEGG organism pathway
Organism: Clostridium intestinale (Prokaryotes > Bacteria > Clostridia > Clostridium)
Derived from the reference map by orthology, which does not show that the pathway is active here.
Only part of this genome's gene assignments is listed here.

Interactions and regulation (reference wiring, genes placed by orthology):
vanR induces expression of HZF06_01600 [vanY].

Genes:
alr (HZF06_02485): alanine racemase [K01775; EC 5.1.1.1]
HZF06_16295: alanine racemase [K01775; EC 5.1.1.1]
HZF06_14685: UDP-N-acetylmuramoyl-tripeptide--D-alanyl-D-alanine ligase [K01929; EC 6.3.2.10]
HZF06_01600: M15 family metallopeptidase [K07260; EC 3.4.17.14]
vanR (HZF06_06790): two-component system, OmpR family, response regulator VanR [K18349]

This pathway is Vancomycin resistance - Clostridium intestinale.
KEGG pathway cint01502
Class: Human Diseases > Drug resistance: antimicrobial
